One subsystem of 1463165.411 (emmamglass/ProbioticsAndWomensHealth), a genome-scale metabolic model of Klebsiella quasipneumoniae: 10 reactions and 22 genes.
The model file names no subsystems; reactions are grouped by the subsystem or pathway that their identifiers have in BiGG, VMH, KEGG or MetaCyc, so a group may be only a fragment of its pathway.
The model names genes by KEGG entries, such as ebu:CUC76_08250. These are probably homologs, not this organism's own genes.

reaction | equation | compartment | EC | gene rule | PMID
1D-myo-Inositol 1-phosphate phosphohydrolase | Inositol 1-phosphate + H2O → L-Inositol + Phosphate | cytosol | 3.1.3.25 | ebu:CUC76_08250 or kpn:KPN_02865 or ebu:CUC76_13810 | -
1D-myo-Inositol 4-phosphate phosphohydrolase | Inositol 4-phosphate + H2O → Phosphate + L-Inositol | cytosol | 3.1.3.25 | ebu:CUC76_08250 or kpn:KPN_02865 or ebu:CUC76_13810 | -
scyllo-inositol:NADP+ oxidoreductase | scyllo-Inositol + NADP ⇌ NADPH + H+ + 2-Inosose | cytosol | 1.1.1.-, 1.1.1.371 | ptt:VY86_19370 or eol:Emtol_3117 or ans:ArsFIN_19550 or bthv:CQJ30_16965 or mlt:VC82_2632 or cai:Caci_1107 or serm:CLM71_15180 | -
2,4,6/3,5-pentahydroxycyclohexanone 2-isomerase | (2R,3R,4S,5S,6R)-2,3,4,5,6-pentahydroxycyclohexanone ⇌ 2-Inosose | cytosol | 5.3.99.-, 5.3.99.11 | kqu:AVR78_07240 | -
2,4,6/3,5-Pentahydroxycyclohexanone hydro-lyase | 2-Inosose → DKDI + H2O | cytosol | 4.2.1.44 | kqu:AVR78_11030 or ebu:CUC76_02155 or lra:LRHK_270 or kpn:KPN_04677 | -
3D-(3,5/4)-Trihydroxycyclohexane-1,2-Dione Acylhydrolase (Decyclizing) | 5-Deoxy glucuronic acid + H+ → DKDI + H2O | cytosol | 3.7.1.-, 3.7.1.22 | kpn:KPN_04674 | -
D-Chiro-Inositol:Nad+ Oxidoreductase | (+)-chiro-inositol + NAD ⇌ (2R,3R,4S,5S,6R)-2,3,4,5,6-pentahydroxycyclohexanone + NADH + H+ | cytosol | 1.1.1.18, 1.1.1.369 | kpm:KPHS_05290 or pfz:AV641_13790 or kqu:AVR78_11045 | -
ATP:5-dehydro-2-deoxy-D-gluconate 6-phosphotransferase | 5-Dehydro-2-deoxy-D-gluconate + ATP ⇌ DKHP + ADP + H+ | cytosol | 2.7.1.92 | kqu:AVR78_07260 | -
6-Phytase | Phytate + H2O ⇌ Inositol 1,2,3,5,6-pentakisphosphate + Phosphate | cytosol | 3.1.3.26, 3.1.3.62 | kqu:AVR78_11805 | -
5-Deoxy-Glucuranate Isomerase | 5-Deoxy glucuronic acid ⇌ DKH | cytosol | 5.3.1.- | kqu:AVR78_07250 | -

Subsystem: Inositol phosphate metabolism